Pathway: Tryptophan metabolism - Fusobacterium gonidiaformans
KEGG pathway fgo00380
Organism: Fusobacterium gonidiaformans (Prokaryotes > Bacteria > Fusobacteriota > Fusobacterium)
The steps and any description are KEGG's general ones. This genome's genes are matched to them by orthology.
Class: Metabolism > Amino acid metabolism

Reactions
  L-Tryptophan => Indole. L-Tryptophan + H2O <=> Indole + Pyruvate + Ammonia (R00673, EC 4.1.99.1). Catalysed by tryptophanase: C4N16_05100.
  Acetoacetyl-CoA => Acetyl-CoA. 2 Acetyl-CoA <=> CoA + Acetoacetyl-CoA (R00238, EC 2.3.1.9). Catalysed by acetyl-CoA C-acetyltransferase: C4N16_05400.
